Organism: Geobacter sulfurreducens PCA. Proteins placed by automatic annotation (unreviewed entries).

Member: aconitate hydratase (EC 4.2.1.3); 2-methylisocitrate dehydratase (EC 4.2.1.99). Genes: acnB (GSU1660, Q74CL3)
  citrate = D-threo-isocitrate [RHEA:10336]
  (2S,3R)-3-hydroxybutane-1,2,3-tricarboxylate = 2-methyl-cis-aconitate + H2O [RHEA:17941]

Pathway: propanoate degradation (organic acid metabolism) in Geobacter sulfurreducens PCA.
